XMP biosynthesis via de novo pathway in Haliaeetus albicilla

Class: Purine metabolism. Proteins placed by automatic annotation (unreviewed entries).

Sub-pathway: XMP from IMP
Step 1 of 1: IMP dehydrogenase (EC 1.1.1.205). Genes: Impdh2 (HALALB_R12830, A0A7K7MUM8)
  IMP + NAD(+) + H2O = XMP + NADH + H(+) [RHEA:11708]
